Pathway: Integrin signaling - Conger conger (European conger)
KEGG pathway ccog04518
Organism: Conger conger (European conger) (Eukaryotes > Animals > Fishes > other Teleostei)
Derived from the reference map by orthology, which does not show that the pathway is active here.

[Interactions and regulation (reference wiring, genes placed by orthology)]
lamc3 group (lamc3, lamb4, lama1, lama2, lama5, lama4, lamb1a, lamb2l, lamb2, lamc1, lamc2, 133136475 [LAMA3_5], 133110131 [LAMB2], 133109773 [LAMB3]) activates the complex of 133126197 [ITGB1] group (133126197 [ITGB1], 133126343 [ITGB1], 133136282 [ITGB1], 133137187 [ITGB1]) + itga3b.
vcam1b/133129002 [VCAM1] activates the complex of itga9 + 133126197 [ITGB1] group.
133117100 [FN1]/133124602 [FN1] activates the complex of 133126197 [ITGB1] group + itga5/133110270 [ITGA5].
133117100 [FN1]/133124602 [FN1] activates the complex of itgav/133116478 [ITGAV] + 133126197 [ITGB1] group.
col1a1b group (col1a1b, col1a2, col2a1b, col4a4, col4a3, col4a2, col4a1, col4a5, col4a6, col6a3, col9a1b, col9a2, col9a3, 133113963 [COL1A], 133126844 [COL1A], 133138265 [COL2A], 133117054 [COL4A], 133117055 [COL4A], 133128914 [COL4A], 133128915 [COL4A], 133132218 [COL4A], 133132219 [COL4A], 133116573 [COL6A], 133116575 [COL6A], 133123687 [COL6A], 133124049 [COL6A], 133124270 [COL6A], 133128975 [COL6A], 133138437 [COL6A], 133140327 [COL6A], 133137705 [COL9A]) activates the complex of 133126197 [ITGB1] group + itga1.
lamc3 group activates the complex of 133126197 [ITGB1] group + itga1.
col1a1b group activates the complex of 133140729 [ITGA2]/133141869 [ITGA2] + 133126197 [ITGB1] group.
lamc3 group activates the complex of 133140729 [ITGA2]/133141869 [ITGA2] + 133126197 [ITGB1] group.
chad activates the complex of 133140729 [ITGA2]/133141869 [ITGA2] + 133126197 [ITGB1] group.
reln activates the complex of 133126197 [ITGB1] group + itga3b.
thbs2a group (thbs2a, thbs3a, comp, thbs1b, 133121827 [THBS2S], 133136582 [THBS2S], 133140930 [THBS2S], 133141732 [THBS2S], 133123922 [THBS1]) activates the complex of 133126197 [ITGB1] group + itga3b.
lamc3 group activates the complex of 133126197 [ITGB1] group + 133116321 [ITGA6]/133124108 [ITGA6].
vcam1b/133129002 [VCAM1] activates the complex of 133126197 [ITGB1] group + 133116558 [ITGA4]/133124252 [ITGA4].
133110998 [CDH1]/133130453 [CDH1] activates the complex of 133107657 [ITGAE] + itgb7.
133111318 [C3]/133113292 [C3] activates the complex of 133114051 [ITGAM] + 133123871 [ITGB2].
fga/fgb/fgg activates the complex of 133114051 [ITGAM] + 133123871 [ITGB2].
133117100 [FN1]/133124602 [FN1] activates the complex of itga8 + 133126197 [ITGB1] group.
vtna/vtnb activates the complex of itga8 + 133126197 [ITGB1] group.
133110992 [FBN1]/133130179 [FBN1] activates the complex of 133126197 [ITGB1] group + itga5/133110270 [ITGA5].
thbs2a group activates the complex of 133126197 [ITGB1] group + itga5/133110270 [ITGA5].
vtna/vtnb activates the complex of itgav/133116478 [ITGAV] + 133126197 [ITGB1] group.
vtna/vtnb activates the complex of itgav/133116478 [ITGAV] + 133114517 [ITGB3]/133122394 [ITGB3].
133117100 [FN1]/133124602 [FN1] activates the complex of itgav/133116478 [ITGAV] + 133114517 [ITGB3]/133122394 [ITGB3].
vwf activates the complex of itgav/133116478 [ITGAV] + 133114517 [ITGB3]/133122394 [ITGB3].
col1a1b group activates the complex of itga10 + 133126197 [ITGB1] group.
col1a1b group activates the complex of itga11b + 133126197 [ITGB1] group.
lamc3 group activates the complex of 133126197 [ITGB1] group + itga7.
lamc3 group activates the complex of 133116321 [ITGA6]/133124108 [ITGA6] + itgb4.
133117100 [FN1]/133124602 [FN1] activates the complex of 133116558 [ITGA4]/133124252 [ITGA4] + itgb7.
133117100 [FN1]/133124602 [FN1] activates the complex of 133126197 [ITGB1] group + 133116558 [ITGA4]/133124252 [ITGA4].
thbs2a group activates the complex of 133126197 [ITGB1] group + 133116558 [ITGA4]/133124252 [ITGA4].
vcam1b/133129002 [VCAM1] activates the complex of 133116558 [ITGA4]/133124252 [ITGA4] + itgb7.
133111318 [C3]/133113292 [C3] activates 133123871 [ITGB2].
fga/fgb/fgg activates 133123871 [ITGB2].
vcam1b/133129002 [VCAM1] activates 133123871 [ITGB2].
fga/fgb/fgg activates 133123871 [ITGB2].
The complex of npnta/133135165 [NPNT] + frem1b group (frem1b, frem1a, 133108294 [FREM1_2], 133133174 [FREM1_2]) + fras1/133141588 [FRAS1] activates the complex of itga8 + 133126197 [ITGB1] group.
133117100 [FN1]/133124602 [FN1] activates the complex of itga2b + 133114517 [ITGB3]/133122394 [ITGB3].
vwf activates the complex of itga2b + 133114517 [ITGB3]/133122394 [ITGB3].
thbs2a group activates the complex of itga2b + 133114517 [ITGB3]/133122394 [ITGB3].
fga/fgb/fgg activates the complex of itga2b + 133114517 [ITGB3]/133122394 [ITGB3].
thbs2a group activates the complex of itgav/133116478 [ITGAV] + 133114517 [ITGB3]/133122394 [ITGB3].
vtna/vtnb activates the complex of itgav/133116478 [ITGAV] + itgb5.
fga/fgb/fgg activates the complex of itgav/133116478 [ITGAV] + 133114517 [ITGB3]/133122394 [ITGB3].
133117100 [FN1]/133124602 [FN1] activates 133123871 [ITGB2].
vtna/vtnb activates the complex of itga2b + 133114517 [ITGB3]/133122394 [ITGB3].
133117100 [FN1]/133124602 [FN1] activates the complex of itgb6 + itgav/133116478 [ITGAV].
133117100 [FN1]/133124602 [FN1] activates the complex of itgb8 + itgav/133116478 [ITGAV].
chad group (lamc3, chad, col1a1b, col1a2, col2a1b, col4a4, col4a3, col4a2, col4a1, col4a5, col4a6, col6a3, col9a1b, col9a2, col9a3, thbs2a, thbs3a, comp, frem1b, frem1a, fga, fgb, fgg, lamb4, npnta, lama1, lama2, lama5, lama4, lamb1a, lamb2l, lamb2, lamc1, lamc2, reln, thbs1b, vcam1b, vtna, vtnb, vwf, fras1, 133113963 [COL1A], 133126844 [COL1A], 133138265 [COL2A], 133117054 [COL4A], 133117055 [COL4A], 133128914 [COL4A], 133128915 [COL4A], 133132218 [COL4A], 133132219 [COL4A], 133116573 [COL6A], 133116575 [COL6A], 133123687 [COL6A], 133124049 [COL6A], 133124270 [COL6A], 133128975 [COL6A], 133138437 [COL6A], 133140327 [COL6A], 133137705 [COL9A], 133121827 [THBS2S], 133136582 [THBS2S], 133140930 [THBS2S], 133141732 [THBS2S], 133108294 [FREM1_2], 133133174 [FREM1_2], 133110992 [FBN1], 133130179 [FBN1], 133117100 [FN1], 133124602 [FN1], 133135165 [NPNT], 133136475 [LAMA3_5], 133110131 [LAMB2], 133109773 [LAMB3], 133123922 [THBS1], 133111318 [C3], 133113292 [C3], 133129002 [VCAM1], 133141588 [FRAS1], 133110998 [CDH1], 133130453 [CDH1]) activates the complex of itgb4 group (itgb4, itgb5, itgb6, itgb7, itgb8, 133126197 [ITGB1], 133126343 [ITGB1], 133136282 [ITGB1], 133137187 [ITGB1], 133123871 [ITGB2], 133114517 [ITGB3], 133122394 [ITGB3]) + itga11b group (itga11b, itga1, itga2b, itga3b, itga5, itga7, itga9, zmp:0000001082, itgav, itga10, itga8, 133116321 [ITGA6], 133124108 [ITGA6], 133140729 [ITGA2], 133141869 [ITGA2], 133116558 [ITGA4], 133124252 [ITGA4], 133110270 [ITGA5], 133107657 [ITGAE], 133114051 [ITGAM], 133116478 [ITGAV]).
The complex of itgb4 group + itga11b group activates flnba, tln1/133111497 [TLN]/133130319 [TLN], 133118082 [VCL]/133121582 [VCL], pxnb/133141747 [PXN], actn4/actn1, fermt2/fermt1/133124076 [FERMT3], the complex of parvaa group (parvaa, parvg, parvb, parvab, 133135805 [PARV]) + 133116257 [LIMS1_2] + 133108219 [ILK]/133134051 [ILK], 133109570 [PTK2]/133136965 [PTK2] and 133109528 [SRC]/133138316 [SRC].
pxnb/133141747 [PXN] activates 133113998 [ACTB_G1]/133114977 [ACTB_G1].
133118082 [VCL]/133121582 [VCL] activates 133113998 [ACTB_G1]/133114977 [ACTB_G1].
tln1/133111497 [TLN]/133130319 [TLN] activates 133113998 [ACTB_G1]/133114977 [ACTB_G1].
flnba activates 133113998 [ACTB_G1]/133114977 [ACTB_G1].
The complex of parvaa group + 133116257 [LIMS1_2] + 133108219 [ILK]/133134051 [ILK] activates 133113998 [ACTB_G1]/133114977 [ACTB_G1] and arhgef6/133123785 [ARHGEF6].
arhgef6/133123785 [ARHGEF6] activates rac2/133117566 [RAC1]/133111568 [RAC3] and cdc42 group (cdc42, cdc42l, 133109292 [CDC42], 133136476 [CDC42], 133139653 [CDC42]).
cdc42 group indirectly activates 133113998 [ACTB_G1]/133114977 [ACTB_G1].
rac2/133117566 [RAC1]/133111568 [RAC3] indirectly activates 133113998 [ACTB_G1]/133114977 [ACTB_G1].
actn4/actn1 activates 133113998 [ACTB_G1]/133114977 [ACTB_G1].
133109528 [SRC]/133138316 [SRC] activates pik3r2 group (pik3r2, pik3r3b, pik3r1, pik3cb, pik3cd, 133128776 [PIK3R1_2_3], 133140177 [PIK3R1_2_3], zgc:158659, 133126312 [PIK3CA_B_D], 133128482 [PIK3CA_B_D]).
pik3r2 group indirectly activates akt2 group (akt2, akt1, 133118278 [AKT], 133118518 [AKT], 133128462 [AKT], 133132794 [AKT]).
akt2 group activates mtor by phosphorylation.
133109570 [PTK2]/133136965 [PTK2] activates pik3r2 group.
133108219 [ILK]/133134051 [ILK] inhibits 133116391 [GSK3B] by phosphorylation.
133108219 [ILK]/133134051 [ILK] activates akt2 group by phosphorylation.
133116391 [GSK3B] inhibits 133127928 [CTNNB1]/133136490 [CTNNB1] by phosphorylation.
133127928 [CTNNB1]/133136490 [CTNNB1] indirectly activates ccnd1 group (ccnd1, ccnd2a, ccnd3, 133119418 [CCND2]).
hgfb group (hgfb, igf1, pgfb, vegfba, vegfab, 133118837 [HGF], 133119349 [IGF1], 133114725 [PDGFA], 133129508 [PGF], 133135502 [VEGFA]) activates egfra group (egfra, erbb2, kdrl, flt1, flt4, igf1ra, kdr, met, pdgfra, pdgfrb, 133125881 [EGFR], 133130240 [IGF1R], 133119378 [MET], 133132943 [PDGFRB]).

[Genes]
pik3cb (133107863): phosphatidylinositol-4,5-bisphosphate 3-kinase catalytic subunit alpha/beta/delta [K00922; EC 2.7.1.153]
pik3cd (133109822): phosphatidylinositol-4,5-bisphosphate 3-kinase catalytic subunit alpha/beta/delta [K00922; EC 2.7.1.153]
zgc:158659 (133124427): phosphatidylinositol-4,5-bisphosphate 3-kinase catalytic subunit alpha/beta/delta [K00922; EC 2.7.1.153]
133126312: phosphatidylinositol-4,5-bisphosphate 3-kinase catalytic subunit alpha/beta/delta [K00922; EC 2.7.1.153]
133128482: phosphatidylinositol-4,5-bisphosphate 3-kinase catalytic subunit alpha/beta/delta [K00922; EC 2.7.1.153]
133127928: catenin beta-1 isoform X1 [K02105]
133136490: catenin beta-1 isoform X1 [K02105]
pik3r2 (133125866): phosphoinositide-3-kinase regulatory subunit alpha/beta/delta [K02649]
pik3r3b (133126148): phosphoinositide-3-kinase regulatory subunit alpha/beta/delta [K02649]
133128776: phosphoinositide-3-kinase regulatory subunit alpha/beta/delta [K02649]
133140177: phosphoinositide-3-kinase regulatory subunit alpha/beta/delta [K02649]
pik3r1 (133141682): phosphoinositide-3-kinase regulatory subunit alpha/beta/delta [K02649]
133116391: glycogen synthase kinase-3 beta isoform X1 [K03083; EC 2.7.11.26]
vwf (133135538): von Willebrand factor [K03900]
fga (133135790): fibrinogen alpha chain [K03903]
fgb (133135298): fibrinogen beta chain [K03904]
fgg (133130078): fibrinogen gamma chain [K03905]
133111318: complement C3-like [K03990]
133113292: complement C3-like [K03990]
133114725: platelet-derived growth factor subunit A-like [K04359]
133125881: epidermal growth factor receptor-like isoform X1 [K04361; EC 2.7.10.1]
egfra (133136252): (RefSeq) epidermal growth factor receptor isoform X1 [K04361; EC 2.7.10.1]
pdgfra (133120479): (RefSeq) platelet-derived growth factor receptor alpha isoform X1 [K04363; EC 2.7.10.1]
133117566: ras-related C3 botulinum toxin substrate 1 [K04392]
133109292: cell division control protein 42 homolog isoform X1 [K04393]
cdc42 (133109782): (RefSeq) cell division control protein 42 homolog isoform X1 [K04393]
cdc42l (133124930): (RefSeq) cell division cycle 42, like [K04393]
133136476: cell division control protein 42 homolog [K04393]
133139653: cell division control protein 42 homolog isoform X1 [K04393]
akt2 (133108338): (RefSeq) LOW QUALITY PROTEIN: RAC-beta serine/threonine-protein kinase [K04456; EC 2.7.11.1]
133118278: RAC-gamma serine/threonine-protein kinase-like [K04456; EC 2.7.11.1]
133118518: RAC-gamma serine/threonine-protein kinase [K04456; EC 2.7.11.1]
akt1 (133125017): (RefSeq) RAC-alpha serine/threonine-protein kinase [K04456; EC 2.7.11.1]
133128462: RAC-alpha serine/threonine-protein kinase-like [K04456; EC 2.7.11.1]
133132794: RAC-beta serine/threonine-protein kinase [K04456; EC 2.7.11.1]
ccnd1 (133130749): G1/S-specific cyclin-D1 [K04503]
thbs2a (133118055): thrombospondin-2 isoform X1 [K04659]
133121827: thrombospondin 2/3/4/5 [K04659]
thbs3a (133123786): thrombospondin-3a isoform X1 [K04659]
comp (133125846): cartilage oligomeric matrix protein [K04659]
133136582: thrombospondin 2/3/4/5 [K04659]
133140930: thrombospondin 2/3/4/5 [K04659]
133141732: thrombospondin 2/3/4/5 [K04659]
erbb2 (133122071): (RefSeq) receptor tyrosine-protein kinase erbB-2 [K05083; EC 2.7.10.1]
igf1ra (133112114): (RefSeq) LOW QUALITY PROTEIN: insulin-like growth factor 1a receptor [K05087; EC 2.7.10.1]
133130240: insulin-like growth factor 1 receptor [K05087; EC 2.7.10.1]
pdgfrb (133125298): (RefSeq) platelet-derived growth factor receptor beta [K05089; EC 2.7.10.1]
133132943: platelet-derived growth factor receptor beta-like isoform X1 [K05089; EC 2.7.10.1]
kdrl (133124665): (RefSeq) vascular endothelial growth factor receptor kdr-like [K05096; EC 2.7.10.1]
flt1 (133127541): (RefSeq) vascular endothelial growth factor receptor 1 isoform X1 [K05096; EC 2.7.10.1]
flt4 (133123347): (RefSeq) vascular endothelial growth factor receptor 3 isoform X1 [K05097; EC 2.7.10.1]
kdr (133126517): (RefSeq) vascular endothelial growth factor receptor 2 isoform X1 [K05098; EC 2.7.10.1]
133119378: hepatocyte growth factor receptor-like isoform X1 [K05099; EC 2.7.10.1]
met (133135597): (RefSeq) hepatocyte growth factor receptor isoform X1 [K05099; EC 2.7.10.1]
vegfba (133124662): vascular endothelial growth factor A [K05448]
vegfab (133129175): vascular endothelial growth factor A [K05448]
133135502: vascular endothelial growth factor A [K05448]
133119349: insulin-like growth factor 1 [K05459]
igf1 (133134953): insulin-like growth factor 1 [K05459]
133118837: hepatocyte growth factor [K05460]
hgfb (133135449): hepatocyte growth factor [K05460]
lamc1 (133128479): laminin, gamma 1 [K05635]
lamb1a (133134626): laminin, beta 1 [K05636]
lama1 (133126475): laminin subunit alpha-1 [K05637]
lama2 (133128320): laminin subunit alpha-2 [K05637]
133110998: B-cadherin-like [K05689]
133130453: B-cadherin-like isoform X1 [K05689]
133113998: actin, cytoplasmic 1 [K05692]
133114977: actin, cytoplasmic 1-like [K05692]
actn4 (133108669): actinin alpha 1/4 [K05699]
actn1 (133128870): actinin alpha 1/4 [K05699]
133118082: vinculin [K05700]
133121582: vinculin [K05700]
133109528: proto-oncogene tyrosine-protein kinase Src-like isoform X1 [K05704; EC 2.7.10.2]
133138316: proto-oncogene tyrosine-protein kinase Src isoform X1 [K05704; EC 2.7.10.2]
133117100: fibronectin 1 [K05717]
133124602: fibronectin 1 [K05717]
zmp:0000001082 (133114033): integrin alpha L [K05718]
133126197: integrin beta 1 [K05719]
133126343: integrin beta 1 [K05719]
133136282: integrin beta 1 [K05719]
133137187: integrin beta 1 [K05719]
133109570: focal adhesion kinase 1-like isoform X1 [K05725; EC 2.7.10.2]
133136965: focal adhesion kinase 1 isoform X1 [K05725; EC 2.7.10.2]
133123785: Rho guanine nucleotide exchange factor 6 [K05729]
arhgef6 (133132339): Rho guanine nucleotide exchange factor 6 [K05729]
pxnb (133140400): paxillin [K05760]
133141747: paxillin [K05760]
133113963: collagen type I alpha [K06236]
col1a1b (133121223): collagen, type I, alpha 1b [K06236]
133126844: collagen type I alpha [K06236]
col1a2 (133136668): collagen alpha-2(I) chain isoform X1 [K06236]
col4a4 (133107999): collagen alpha-4(IV) chain [K06237]
col4a3 (133108000): collagen alpha-3(IV) chain [K06237]
133117054: collagen type IV alpha [K06237]
133117055: collagen type IV alpha [K06237]
col4a2 (133123180): collagen alpha-2(IV) chain isoform X1 [K06237]
col4a1 (133123181): collagen alpha-1(IV) chain [K06237]
col4a5 (133123285): collagen alpha-5(IV) chain [K06237]
col4a6 (133123793): collagen alpha-6(IV) chain isoform X1 [K06237]
133128914: collagen type IV alpha [K06237]
133128915: collagen type IV alpha [K06237]
133132218: collagen type IV alpha [K06237]
133132219: collagen type IV alpha [K06237]
133116573: collagen type VI alpha [K06238]
133116575: collagen type VI alpha [K06238]
col6a3 (133116906): LOW QUALITY PROTEIN: collagen alpha-3(VI) chain [K06238]
133123687: collagen type VI alpha [K06238]
133124049: collagen type VI alpha [K06238]
133124270: collagen type VI alpha [K06238]
133128975: collagen type VI alpha [K06238]
133138437: collagen type VI alpha [K06238]
133140327: collagen type VI alpha [K06238]
133136475: laminin, alpha 3/5 [K06240]
lama5 (133138890): laminin, alpha 3/5 [K06240]
lama4 (133129543): laminin, alpha 4 [K06241]
133110131: laminin, beta 2 [K06243]
lamb2l (133138395): laminin, beta 2 [K06243]
lamb2 (133138804): laminin, beta 2 [K06243]
133109773: laminin, beta 3 [K06244]
lamb4 (133134625): laminin, beta 4 [K06245]
lamc2 (133129569): laminin, gamma 2 [K06246]
lamc3 (133141824): laminin, gamma 3 [K06247]
chad (133121364): chondroadherin [K06248]
reln (133135582): reelin [K06249; EC 3.4.21.-]
vtna (133107879): vitronectin [K06251]
vtnb (133133096): vitronectin [K06251]
133111497: talin [K06271]
133130319: talin [K06271]
tln1 (133142253): talin-1 isoform X1 [K06271]
133108219: integrin-linked protein kinase [K06272; EC 2.7.11.1]
133134051: LOW QUALITY PROTEIN: integrin-linked protein kinase-like [K06272; EC 2.7.11.1]
parvaa (133111942): parvin [K06275]
parvg (133119089): parvin [K06275]
parvb (133119403): parvin [K06275]
parvab (133130534): parvin [K06275]
133135805: parvin [K06275]
133114051: integrin alpha M [K06461]
133123871: integrin beta-2-like isoform X1 [K06464]
itga2b (133114896): integrin alpha-IIb [K06476]
itga1 (133141859): integrin alpha-1 [K06480]
133140729: integrin alpha 2 [K06481]
133141869: integrin alpha 2 [K06481]
itga3b (133114747): integrin alpha-3b [K06482]
133116558: integrin alpha 4 [K06483]
133124252: integrin alpha 4 [K06483]
133110270: integrin alpha 5 [K06484]
itga5 (133138458): integrin alpha-5 [K06484]
133116321: integrin alpha 6 [K06485]
133124108: integrin alpha 6 [K06485]
133116478: integrin alpha V [K06487]
itgav (133123387): integrin alpha-V [K06487]
133114517: integrin beta 3 [K06493]
133122394: integrin beta 3 [K06493]
133107657: integrin alpha E [K06524]
itgb4 (133121569): integrin beta-4 isoform X1 [K06525]
vcam1b (133125704): vascular cell adhesion molecule 1 [K06527]
133129002: vascular cell adhesion molecule 1 [K06527]
itga7 (133109769): integrin alpha-7 isoform X1 [K06583]
itga8 (133124083): integrin alpha-8 [K06584]
itga9 (133130800): integrin alpha-9 [K06585]
itga10 (133132705): integrin alpha-10 [K06586]
itga11b (133111288): LOW QUALITY PROTEIN: integrin alpha-11 [K06587]
itgb5 (133125238): integrin beta-5 isoform X1 [K06588]
itgb6 (133123157): integrin beta-6 [K06589]
itgb7 (133110707): integrin beta-7 [K06590]
itgb8 (133134682): integrin beta-8 isoform X1 [K06591]
npnta (133130595): nephronectin [K06824]
133135165: nephronectin [K06824]
133110992: fibrillin 1 [K06825]
133130179: fibrillin 1 [K06825]
mtor (133138317): (RefSeq) serine/threonine-protein kinase mTOR isoform X1 [K07203; EC 2.7.11.1]
rac2 (133115332): Ras-related C3 botulinum toxin substrate 2 [K07860]
133111568: ras-related C3 botulinum toxin substrate 3 [K07861]
col9a1b (133118568): collagen, type IX, alpha 1b [K08131]
col9a2 (133137595): collagen alpha-2(IX) chain [K08131]
133137705: collagen type IX alpha [K08131]
col9a3 (133139136): collagen alpha-3(IX) chain [K08131]
133119418: G1/S-specific cyclin-D2 [K10151]
ccnd2a (133135212): G1/S-specific cyclin-D2 [K10151]
ccnd3 (133110498): G1/S-specific cyclin-D3 [K10152]
133123922: thrombospondin 1 [K16857]
thbs1b (133128669): thrombospondin-1 [K16857]
pgfb (133107751): placenta growth factor [K16859]
133129508: placenta growth factor [K16859]
fermt1 (133128160): (RefSeq) fermitin family homolog 1 [K17082]
fermt2 (133125872): kindlin 2 [K17083]
133124076: kindlin 3 [K17084]
col2a1b (133109634): collagen type II alpha [K19719]
133138265: collagen type II alpha [K19719]
133116257: LIM and senescent cell antigen-like-containing domain protein 1/2 [K23354]
fras1 (133140131): extracelluar matrix protein FRAS1 [K23379]
133141588: extracelluar matrix protein FRAS1 [K23379]
133108294: FRAS1-related extracelluar matrix protein 1/2 [K23380]
frem1b (133126912): FRAS1-related extracelluar matrix protein 1/2 [K23380]
133133174: FRAS1-related extracelluar matrix protein 1/2 [K23380]
frem1a (133135258): FRAS1-related extracelluar matrix protein 1/2 [K23380]
flnba (133109896): filamin-B [K27392]
